AGORA2 Dietzia cinnamea P4: Transport, extracellular
Organism: Dietzia cinnamea P4
115 reactions and 60 genes.

1. 2-Demethylmenaquinone 8 uptake via ABC transporter (2DMMQ8abc)
   2-Demethylmenaquinone 8 [extracellular space] + ATP [cytosol] + H2O [cytosol] -> 2-Demethylmenaquinone 8 [cytosol] + ADP [cytosol] + H+ [cytosol] + phosphate [cytosol]

2. L-Dopa transport in via proton symport (34DHPHEt2)
   L-dopa [extracellular space] + H+ [extracellular space] -> L-dopa [cytosol] + H+ [cytosol]

3. 3-Methyl-2-oxopentanoate transport via proton symport reversible (3MOPt2r)
   3-methyl-2-oxopentanoate [extracellular space] + H+ [extracellular space] <-> 3-methyl-2-oxopentanoate [cytosol] + H+ [cytosol]

4. 4-aminobenzoic acid transport via proton symport (4ABZt2)
   4-Aminobenzoate [extracellular space] + H+ [extracellular space] -> 4-Aminobenzoate [cytosol] + H+ [cytosol]

5. L-Dopa transport in via proton symport (5HTRPt2)
   5-hydroxy-L-tryptophan [extracellular space] + H+ [extracellular space] -> 5-hydroxy-L-tryptophan [cytosol] + H+ [cytosol]

6. N-Acetyl-D-glucosamine transport via PEP:Pyr PTS (ACGApts), EC 2.7.1.69
   N-acetyl-D-glucosamine [extracellular space] + Phosphoenolpyruvate [cytosol] -> N-acetyl-D-glucosamine 6-phosphate(2-) [cytosol] + Pyruvate [cytosol]
   Genes: unknown genes and g.28335.CDS.1423 and g.28335.CDS.2759

7. acetate transporter (ACtr)
   Acetate [extracellular space] <-> Acetate [cytosol]

8. Adenosylcobalamin transport via ABC system (ADOCBLabc)
   Adenosylcobalamin [extracellular space] + ATP [cytosol] + H2O [cytosol] -> Adenosylcobalamin [cytosol] + ADP [cytosol] + H+ [cytosol] + phosphate [cytosol]
   Genes: 910954.3.2223_54.peg or 910954.3.2224_56.peg or 910954.3.2225_55.peg

9. L-alanyl-L-aspartate transport via ABC system (ALAASPabc)
   L-alanyl-L-aspartate [extracellular space] + ATP [cytosol] + H2O [cytosol] -> ADP [cytosol] + L-alanyl-L-aspartate [cytosol] + H+ [cytosol] + phosphate [cytosol]
   Genes: g.28335.CDS.501 or g.28335.CDS.355 or (g.28335.CDS.135 or g.28335.CDS.760 or g.28335.CDS.826)

10. L-alanyl-L-glutamine transport via ABC system (ALAGLNabc)
   L-alanyl-L-glutamine [extracellular space] + ATP [cytosol] + H2O [cytosol] -> ADP [cytosol] + L-alanyl-L-glutamine [cytosol] + H+ [cytosol] + phosphate [cytosol]
   Genes: g.28335.CDS.501 or g.28335.CDS.355 or (g.28335.CDS.135 or g.28335.CDS.826 or g.28335.CDS.760)

11. L-alanyl-L-glutamate transport via ABC system (ALAGLUabc)
   L-alanyl-L-glutamate [extracellular space] + ATP [cytosol] + H2O [cytosol] -> ADP [cytosol] + L-alanyl-L-glutamate [cytosol] + H+ [cytosol] + phosphate [cytosol]
   Genes: g.28335.CDS.501 or g.28335.CDS.355 or (g.28335.CDS.135 or g.28335.CDS.760 or g.28335.CDS.826)

12. L-alanylglycine transport via ABC system (ALAGLYabc)
   L-alanylglycine [extracellular space] + ATP [cytosol] + H2O [cytosol] -> ADP [cytosol] + L-alanylglycine [cytosol] + H+ [cytosol] + phosphate [cytosol]
   Genes: g.28335.CDS.501 or g.28335.CDS.355 or (g.28335.CDS.826 or g.28335.CDS.760 or g.28335.CDS.135)

13. L-alanyl-L-histidine transport via ABC system (ALAHISabc)
   L-alanyl-L-histidine [extracellular space] + ATP [cytosol] + H2O [cytosol] -> ADP [cytosol] + L-alanyl-L-histidine [cytosol] + H+ [cytosol] + phosphate [cytosol]
   Genes: g.28335.CDS.501 or g.28335.CDS.355 or (g.28335.CDS.135 or g.28335.CDS.760 or g.28335.CDS.826)

14. L-alanyl-L-leucine transport via ABC system (ALALEUabc)
   L-alanyl-L-leucine [extracellular space] + ATP [cytosol] + H2O [cytosol] -> ADP [cytosol] + L-alanyl-L-leucine [cytosol] + H+ [cytosol] + phosphate [cytosol]
   Genes: g.28335.CDS.501 or g.28335.CDS.355 or (g.28335.CDS.826 or g.28335.CDS.760 or g.28335.CDS.135)

15. L-alanyl-L-threonine transport via ABC system (ALATHRabc)
   L-alanyl-L-threonine [extracellular space] + ATP [cytosol] + H2O [cytosol] -> ADP [cytosol] + L-alanyl-L-threonine [cytosol] + H+ [cytosol] + phosphate [cytosol]
   Genes: g.28335.CDS.501 or g.28335.CDS.355 or (g.28335.CDS.826 or g.28335.CDS.760 or g.28335.CDS.135)

16. L-Alanine Reversible Transport via Proton Symport (ALAt2r)
   L-alanine [extracellular space] + H+ [extracellular space] <-> L-alanine [cytosol] + H+ [cytosol]

17. arbutin transport via PEP:Pyr PTS (ARBTpts)
   Arbutin [extracellular space] + Phosphoenolpyruvate [cytosol] -> Arbutin 6-phosphate [cytosol] + Pyruvate [cytosol]
   Genes: unknown genes and g.28335.CDS.2759 and unknown gene and g.28335.CDS.1423

18. Biotin transport via ABC system (BTNabc)
   ATP [cytosol] + Biotin [extracellular space] + H2O [cytosol] -> ADP [cytosol] + Biotin [cytosol] + H+ [cytosol] + phosphate [cytosol]
   Genes: 910954.3.2406_17.peg or 910954.3.2407_18.peg or 910954.3.2408_16.peg

19. Calcium transport via proton antiport, irreversible (CAt4i)
   calcium(2+) [extracellular space] + H+ [cytosol] -> calcium(2+) [cytosol] + H+ [extracellular space]

20. Cob(1)alamin transport via ABC system (CBL1abc), EC 3.6.3.33
   ATP [cytosol] + Cob(I)alamin [extracellular space] + H2O [cytosol] -> ADP [cytosol] + Cob(I)alamin [cytosol] + H+ [cytosol] + phosphate [cytosol]
   Genes: unknown gene and g.28335.CDS.2720 and g.28335.CDS.2778 and g.28335.CDS.2877

21. Cob(II)alamin transport via ABC system (CBL2abc)
   ATP [cytosol] + Cob(II)alamin [extracellular space] + H2O [cytosol] -> ADP [cytosol] + Cob(II)alamin [cytosol] + H+ [cytosol] + phosphate [cytosol]
   Genes: g.28335.CDS.2877 and g.28335.CDS.2778 and g.28335.CDS.2720

22. cadmium transport out via ABC system (CD2abc1), EC 3.6.3.3, 3.6.3.46
   ATP [cytosol] + Cadmium [cytosol] + H2O [cytosol] -> ADP [cytosol] + Cadmium [extracellular space] + H+ [cytosol] + phosphate [cytosol]
   Genes: g.28335.CDS.3160 or g.28335.CDS.136

23. cadmium transport out via antiport, reversible (CD2t6r)
   Cadmium [cytosol] + H+ [extracellular space] + potassium [extracellular space] <-> Cadmium [extracellular space] + H+ [cytosol] + potassium [cytosol]
   Genes: g.28335.CDS.974 or g.28335.CDS.2250

24. potassium transport via uniport reversible (facilitated diffusion) (Kt1r)
   potassium [extracellular space] <-> potassium [cytosol]

25. potassium proton antiporter irreversible (Kt3)
   H+ [extracellular space] + potassium [cytosol] -> H+ [cytosol] + potassium [extracellular space]
   Genes: g.28335.CDS.700 or (g.28335.CDS.2630 or g.28335.CDS.840 or g.28335.CDS.2683)

26. Zinc transport out via antiport (ZN2t4)
   H+ [extracellular space] + potassium [extracellular space] + Zinc [cytosol] <-> H+ [cytosol] + potassium [cytosol] + Zinc [extracellular space]
   Genes: g.28335.CDS.974 or g.28335.CDS.2250

27. zinc transport via ABC system (ZNabc), EC 3.6.3.5
   ATP [cytosol] + H2O [cytosol] + Zinc [extracellular space] -> ADP [cytosol] + H+ [cytosol] + phosphate [cytosol] + Zinc [cytosol]
   Genes: g.28335.CDS.1214 and g.28335.CDS.1260 and g.28335.CDS.1041

28. L-cysteinylglycine transport via ABC system (CGLYabc)
   ATP [cytosol] + L-cysteinylglycine [extracellular space] + H2O [cytosol] -> ADP [cytosol] + L-cysteinylglycine [cytosol] + H+ [cytosol] + phosphate [cytosol]
   Genes: g.28335.CDS.501 or g.28335.CDS.355 or (g.28335.CDS.135 or g.28335.CDS.760 or g.28335.CDS.826)

29. choline transport via proton symport, reversible (CHLt2r)
   Choline [extracellular space] + H+ [extracellular space] <-> Choline [cytosol] + H+ [cytosol]
   Genes: g.28335.CDS.2457 or g.28335.CDS.2008

30. CO2 Transporter via Diffusion (CO2t)
   CO2 [extracellular space] <-> CO2 [cytosol]

31. cobalt transport in/out via permease (no H+) (COBALTt5)
   Co2+ [cytosol] <-> Co2+ [extracellular space]

32. Gemcitabine (2,2-difluorodeoxycytidine) Purine nucleoside ABC transporter (DFDCYTDabc)
   ATP [cytosol] + Gemcitabine [extracellular space] + H2O [cytosol] -> ADP [cytosol] + Gemcitabine [cytosol] + H+ [cytosol] + phosphate [cytosol]

33. 2,2-Difluorodeoxyuridine export (DFDURIte)
   2,2-Difluorodeoxyuridine [cytosol] -> 2,2-Difluorodeoxyuridine [extracellular space]

34. Dopamine transport out via proton symport (DOPAt2)
   Dopamine [cytosol] + H+ [cytosol] -> Dopamine [extracellular space] + H+ [extracellular space]

35. iron (III) transport via ABC system (FE3abc), EC 3.6.3.30
   ATP [cytosol] + Fe3+ [extracellular space] + H2O [cytosol] -> ADP [cytosol] + Fe3+ [cytosol] + H+ [cytosol] + phosphate [cytosol]

36. iron (III) dicitrate transport via ABC system (FEDCabc)
   ATP [cytosol] + 2 Citrate [extracellular space] + Fe3+ [extracellular space] + H2O [cytosol] -> ADP [cytosol] + 2 Citrate [cytosol] + Fe3+ [cytosol] + H+ [cytosol] + phosphate [cytosol]
   Genes: g.28335.CDS.2443

37. D-fructose transport via PEP:Pyr PTS (FRUpts)
   D-Fructose [extracellular space] + Phosphoenolpyruvate [cytosol] -> D-Fructose 1-phosphate [cytosol] + Pyruvate [cytosol]
   Genes: unknown gene and g.28335.CDS.1423 and unknown gene and g.28335.CDS.2759 and unknown gene

38. Galactitol transport via PEP:Pyr PTS (GALTpts)
   galactitol [extracellular space] + Phosphoenolpyruvate [cytosol] -> Galactitol 1-phosphate [cytosol] + Pyruvate [cytosol]
   Genes: unknown genes and g.28335.CDS.2759 and g.28335.CDS.1423 and unknown gene

39. D-glucosamine transport via PEP:Pyr PTS (GAMpts)
   D-Glucosamine [extracellular space] + Phosphoenolpyruvate [cytosol] -> D-Glucosamine 6-phosphate [cytosol] + Pyruvate [cytosol]
   Genes: g.28335.CDS.1423 and g.28335.CDS.2759

40. Glycoaldehydye reversible transport (GCALDt)
   glycolaldehyde [extracellular space] <-> glycolaldehyde [cytosol]

41. D-glucose transport via ABC system (GLCabc), EC 3.6.3.17
   ATP [cytosol] + D-glucose [extracellular space] + H2O [cytosol] -> ADP [cytosol] + D-glucose [cytosol] + H+ [cytosol] + phosphate [cytosol]

42. D-glucose transport via PEP:Pyr PTS (GLCpts)
   D-glucose [extracellular space] + Phosphoenolpyruvate [cytosol] -> D-Glucose 6-phosphate [cytosol] + Pyruvate [cytosol]
   Genes: g.28335.CDS.1423 and unknown genes and g.28335.CDS.2759 and unknown gene

43. D-glucose transport in via proton symport (GLCt2)
   D-glucose [extracellular space] + H+ [extracellular space] -> D-glucose [cytosol] + H+ [cytosol]
   Genes: g.28335.CDS.2150

44. Glycyl-L-asparagine transport via ABC system (GLYASNabc)
   ATP [cytosol] + Glycyl-L-asparagine [extracellular space] + H2O [cytosol] -> ADP [cytosol] + Glycyl-L-asparagine [cytosol] + H+ [cytosol] + phosphate [cytosol]
   Genes: g.28335.CDS.501 or g.28335.CDS.355 or (g.28335.CDS.826 or g.28335.CDS.760 or g.28335.CDS.135)

45. Glycyl-L-aspartate transport via ABC system (GLYASPabc)
   ATP [cytosol] + Glycyl-L-aspartate [extracellular space] + H2O [cytosol] -> ADP [cytosol] + Glycyl-L-aspartate [cytosol] + H+ [cytosol] + phosphate [cytosol]
   Genes: g.28335.CDS.501 or g.28335.CDS.355 or (g.28335.CDS.135 or g.28335.CDS.826 or g.28335.CDS.760)

46. Glycine betaine transport via ABC system (GLYBabc)
   ATP [cytosol] + glycine betaine [extracellular space] + H2O [cytosol] -> ADP [cytosol] + glycine betaine [cytosol] + H+ [cytosol] + phosphate [cytosol]
   Genes: g.28335.CDS.2347

47. sn-Glycerol 3-phosphate transport via ABC system (GLYC3Pabc), EC 3.6.3.20
   ATP [cytosol] + Glycerol 3-phosphate [extracellular space] + H2O [cytosol] -> ADP [cytosol] + Glycerol 3-phosphate [cytosol] + H+ [cytosol] + phosphate [cytosol]
   Genes: g.28335.CDS.663 or g.28335.CDS.986 or g.28335.CDS.849 or g.28335.CDS.680

48. Gly-Cys ABC transporter (GLYCYSabc)
   ATP [cytosol] + Gly-Cys [extracellular space] + H2O [cytosol] -> ADP [cytosol] + Gly-Cys [cytosol] + H+ [cytosol] + phosphate [cytosol]
   Genes: g.28335.CDS.501 or g.28335.CDS.355 or (g.28335.CDS.826 or g.28335.CDS.760 or g.28335.CDS.135)

49. Glycyl-L-glutamine transport via ABC system (GLYGLNabc)
   ATP [cytosol] + Glycyl-L-glutamine [extracellular space] + H2O [cytosol] -> ADP [cytosol] + Glycyl-L-glutamine [cytosol] + H+ [cytosol] + phosphate [cytosol]
   Genes: g.28335.CDS.501 or g.28335.CDS.355 or (g.28335.CDS.826 or g.28335.CDS.760 or g.28335.CDS.135)

50. Glycyl-L-glutamate transport via ABC system (GLYGLUabc)
   ATP [cytosol] + Glycyl-L-glutamate [extracellular space] + H2O [cytosol] -> ADP [cytosol] + Glycyl-L-glutamate [cytosol] + H+ [cytosol] + phosphate [cytosol]
   Genes: g.28335.CDS.501 or g.28335.CDS.355 or (g.28335.CDS.135 or g.28335.CDS.760 or g.28335.CDS.826)

51. Transport of Glycylleucine by the Apical Pept1 Amino Acid Transporters (GLYLEUPEPT1tc)
   Glycylleucine [extracellular space] + H+ [extracellular space] -> Glycylleucine [cytosol] + H+ [cytosol]
   Genes: g.28335.CDS.501 or g.28335.CDS.355 or (g.28335.CDS.760 or g.28335.CDS.826 or g.28335.CDS.135)

52. Glycyl-L-methionine transport via ABC system (GLYMETabc)
   ATP [cytosol] + Glycyl-L-methionine [extracellular space] + H2O [cytosol] -> ADP [cytosol] + Glycyl-L-methionine [cytosol] + H+ [cytosol] + phosphate [cytosol]
   Genes: g.28335.CDS.501 or g.28335.CDS.355 or (g.28335.CDS.760 or g.28335.CDS.826 or g.28335.CDS.135)

53. Glycyl-L-phenylalanine transport via ABC system (GLYPHEabc)
   ATP [cytosol] + Glycylphenylalanine [extracellular space] + H2O [cytosol] -> ADP [cytosol] + Glycylphenylalanine [cytosol] + H+ [cytosol] + phosphate [cytosol]
   Genes: g.28335.CDS.501 or g.28335.CDS.355 or (g.28335.CDS.760 or g.28335.CDS.826 or g.28335.CDS.135)

54. Glycyl-L-proline transport via ABC system (GLYPROabc)
   ATP [cytosol] + Glycylproline [extracellular space] + H2O [cytosol] -> ADP [cytosol] + Glycylproline [cytosol] + H+ [cytosol] + phosphate [cytosol]
   Genes: g.28335.CDS.501 or g.28335.CDS.355 or (g.28335.CDS.135 or g.28335.CDS.826 or g.28335.CDS.760)

55. Glycyl-L-tyrosine transport via ABC system (GLYTYRabc)
   ATP [cytosol] + Glycyl-L-tyrosine [extracellular space] + H2O [cytosol] -> ADP [cytosol] + Glycyl-L-tyrosine [cytosol] + H+ [cytosol] + phosphate [cytosol]
   Genes: g.28335.CDS.501 or g.28335.CDS.355 or (g.28335.CDS.826 or g.28335.CDS.760 or g.28335.CDS.135)

56. glutathione transport (GTHRDt2)
   Reduced glutathione [extracellular space] -> Reduced glutathione [cytosol]

57. guanine transport in via proton symport (GUAt2)
   Guanine [extracellular space] + H+ [extracellular space] -> Guanine [cytosol] + H+ [cytosol]

58. H2O Transport via Diffusion (H2Ot)
   H2O [extracellular space] <-> H2O [cytosol]

59. Heme transport via ABC system (HEMEti), EC 3.6.3.41
   ATP [cytosol] + H2O [cytosol] + Protoheme [extracellular space] -> ADP [cytosol] + H+ [cytosol] + Protoheme [cytosol] + phosphate [cytosol]

60. Mercury (Hg+2) ABC transporter (HG2abc)
   ATP [cytosol] + H2O [cytosol] + Hg2+ [cytosol] -> ADP [cytosol] + H+ [cytosol] + Hg2+ [extracellular space] + phosphate [cytosol]
   Genes: g.28335.CDS.136 or g.28335.CDS.3160

61. Hypoxanthine transport irreversible (HYXNti)
   Hypoxanthine [extracellular space] -> Hypoxanthine [cytosol]
   Genes: g.28335.CDS.1882

62. maltohexaose transport via ABC system (MALTHXabc)
   ATP [cytosol] + H2O [cytosol] + Maltohexaose [extracellular space] -> ADP [cytosol] + H+ [cytosol] + Maltohexaose [cytosol] + phosphate [cytosol]
   Genes: g.28335.CDS.719 or g.28335.CDS.585 or g.28335.CDS.942

63. Maltotriose transport via ABC system (MALTTRabc), EC 3.6.3
   ATP [cytosol] + H2O [cytosol] + maltotriose [extracellular space] -> ADP [cytosol] + H+ [cytosol] + maltotriose [cytosol] + phosphate [cytosol]
   Genes: g.28335.CDS.942 and unknown gene and g.28335.CDS.585 and g.28335.CDS.719

64. maltose transport via ABC system (MALTabc), EC 3.6.3.19
   ATP [cytosol] + H2O [cytosol] + Maltose [extracellular space] -> ADP [cytosol] + H+ [cytosol] + Maltose [cytosol] + phosphate [cytosol]
   Genes: g.28335.CDS.942 and g.28335.CDS.719 and g.28335.CDS.585

65. maltose transport via PEP:Pyr PTS (MALTpts)
   Maltose [extracellular space] + Phosphoenolpyruvate [cytosol] -> Maltose 6-phosphate [cytosol] + Pyruvate [cytosol]
   Genes: g.28335.CDS.2759 and unknown gene and g.28335.CDS.1423 and unknown gene

66. D-mannose transport via PEP:Pyr PTS (MANpts)
   D-Mannose [extracellular space] + Phosphoenolpyruvate [cytosol] -> D-Mannose 6-phosphate [cytosol] + Pyruvate [cytosol]
   Genes: g.28335.CDS.2759 and unknown gene and g.28335.CDS.1423 and unknown genes

67. D-mannose transport in via proton symport reversible (MANt2r)
   H+ [extracellular space] + D-Mannose [extracellular space] <-> H+ [cytosol] + D-Mannose [cytosol]
   Genes: g.28335.CDS.2150

68. Methanol Diffusion (MEOHt2)
   methanol [extracellular space] <-> methanol [cytosol]

69. L-methionyl-L-alanine transport via ABC system (METALAabc)
   ATP [cytosol] + H2O [cytosol] + L-methionyl-L-alanine [extracellular space] -> ADP [cytosol] + H+ [cytosol] + L-methionyl-L-alanine [cytosol] + phosphate [cytosol]
   Genes: g.28335.CDS.501 or g.28335.CDS.355 or (g.28335.CDS.135 or g.28335.CDS.760 or g.28335.CDS.826)

70. L-methionine transport via ABC system (METabc)
   ATP [cytosol] + H2O [cytosol] + L-methionine [extracellular space] -> ADP [cytosol] + H+ [cytosol] + L-methionine [cytosol] + phosphate [cytosol]
   Genes: 910954.3.2341_23.peg

71. Menaquinone Secretion/ Uptake (Menaquinone 8) (MK8t)
   Menaquinone 8 [cytosol] <-> Menaquinone 8 [extracellular space]

72. mannitol transport via PEP:Pyr PTS (MNLpts)
   D-Mannitol [extracellular space] + Phosphoenolpyruvate [cytosol] -> D-Mannitol 1-phosphate [cytosol] + Pyruvate [cytosol]
   Genes: unknown gene and g.28335.CDS.2759 and unknown gene and g.28335.CDS.1423 and unknown gene

73. manganese transport via ABC system (MNabc), EC 3.6.3.35
   ATP [cytosol] + H2O [cytosol] + Mn2+ [extracellular space] -> ADP [cytosol] + H+ [cytosol] + Mn2+ [cytosol] + phosphate [cytosol]
   Genes: unknown gene and g.28335.CDS.597 and unknown gene and g.28335.CDS.296

74. manganese transport in via proton symport (MNt2)
   H+ [extracellular space] + Mn2+ [extracellular space] -> H+ [cytosol] + Mn2+ [cytosol]
   Genes: g.28335.CDS.1944

75. Nicotinic acid transport by proton symport reversible (NACt2r)
   H+ [cytosol] + Nicotinate [cytosol] <-> H+ [extracellular space] + Nicotinate [extracellular space]

76. Sodium Proton Antiporter (H:Na Is 1:1) (NAt3_1)
   H+ [extracellular space] + Sodium [cytosol] <-> H+ [cytosol] + Sodium [extracellular space]
   Genes: g.28335.CDS.1366 or (unknown gene and g.28335.CDS.1366)

77. Transport of Ammonium ion (NH4tb), EC 3.2.1.18
   Ammonium [extracellular space] <-> Ammonium [cytosol]

78. nitrate transport in via proton symport (NO3t2)
   H+ [extracellular space] + Nitrate [extracellular space] -> H+ [cytosol] + Nitrate [cytosol]
   Genes: g.28335.CDS.427

79. nitrate transport in via nitrite antiport (NO3t7)
   Nitrite [cytosol] + Nitrate [extracellular space] -> Nitrite [extracellular space] + Nitrate [cytosol]
   Genes: 910954.3.627_9.peg

80. O2 Transport (Diffusion) (O2t)
   O2 [extracellular space] <-> O2 [cytosol]

81. Fatty Acid Transport via Diffusion (OCDCAtr)
   octadecanoate (n-C18:0) [extracellular space] <-> octadecanoate (n-C18:0) [cytosol]

82. Oxalate secretion by diffusion (OXAte)
   oxalate(2-) [cytosol] -> oxalate(2-) [extracellular space]

83. Lead (Pb+2) ABC transporter (PBt)
   ATP [cytosol] + H2O [cytosol] + Lead [cytosol] -> ADP [cytosol] + H+ [cytosol] + Lead [extracellular space] + phosphate [cytosol]
   Genes: g.28335.CDS.136 or g.28335.CDS.3160

84. pimelate transport via diffusion, reversible (PIMEtr)
   Pimelate [extracellular space] <-> Pimelate [cytosol]

85. phosphate transport via ABC system (PIabc), EC 3.6.3.27
   ATP [cytosol] + H2O [cytosol] + phosphate [extracellular space] -> ADP [cytosol] + H+ [cytosol] + 2 phosphate [cytosol]
   Genes: g.28335.CDS.2251 and g.28335.CDS.2407 and g.28335.CDS.2374 and g.28335.CDS.2005

86. Pantothenate sodium symporter (PNTOt4)
   Sodium [extracellular space] + (R)-Pantothenate [extracellular space] -> Sodium [cytosol] + (R)-Pantothenate [cytosol]
   Genes: 910954.3.2035_1.peg

87. Transport of Proline via Pat4 (PROPAT4te)
   L-proline [extracellular space] <-> L-proline [cytosol]
   Genes: g.28335.CDS.2046

88. L-proline transport via ABC system (PROabc)
   ATP [cytosol] + H2O [cytosol] + L-proline [extracellular space] -> ADP [cytosol] + H+ [cytosol] + phosphate [cytosol] + L-proline [cytosol]
   Genes: g.28335.CDS.2347

89. L proline transport in via proton symport (PROt2)
   H+ [extracellular space] + L-proline [extracellular space] -> H+ [cytosol] + L-proline [cytosol]
   Genes: g.28335.CDS.2046

90. Pyridoxamine transport via ECF transporter (PYDAMabc)
   ATP [cytosol] + H2O [cytosol] + Pyridoxamine [extracellular space] -> ADP [cytosol] + H+ [cytosol] + phosphate [cytosol] + Pyridoxamine [cytosol]

91. Pyridoxine transport via ECF transporter (PYDXNabc)
   ATP [cytosol] + H2O [cytosol] + Pyridoxine [extracellular space] -> ADP [cytosol] + H+ [cytosol] + phosphate [cytosol] + Pyridoxine [cytosol]

92. Pyridoxal transport via ECF transporter (PYDXabc)
   ATP [cytosol] + H2O [cytosol] + Pyridoxal [extracellular space] -> ADP [cytosol] + H+ [cytosol] + phosphate [cytosol] + Pyridoxal [cytosol]

93. Ubiquinone-8 uptake via ABC transporter (Q8abc)
   ATP [cytosol] + H2O [cytosol] + Ubiquinone-8 [extracellular space] -> ADP [cytosol] + H+ [cytosol] + phosphate [cytosol] + Ubiquinone-8 [cytosol]

94. salicin transport via PEP:Pyr PTS (SALCpts)
   Phosphoenolpyruvate [cytosol] + Salicin [extracellular space] -> Pyruvate [cytosol] + Salicin 6-phosphate [cytosol]
   Genes: g.28335.CDS.2759 and unknown gene and g.28335.CDS.1423 and unknown genes

95. D sorbitol transport via PEPPyr PTS (SBTpts)
   Phosphoenolpyruvate [cytosol] + D-glucitol [extracellular space] -> Pyruvate [cytosol] + D-Sorbitol 6-phosphate [cytosol]
   Genes: unknown genes and g.28335.CDS.1423 and g.28335.CDS.2759

96. Siroheme transport via ABC system (SHEMEabc)
   ATP [cytosol] + H2O [cytosol] + Siroheme [extracellular space] -> ADP [cytosol] + H+ [cytosol] + phosphate [cytosol] + Siroheme [cytosol]

97. sulfate transport in via proton symport (SO4t2)
   H+ [extracellular space] + sulfate [extracellular space] <-> H+ [cytosol] + sulfate [cytosol]
   Genes: g.28335.CDS.2390

98. spermidine transport via ABC system (SPMDabc), EC 3.6.3.31
   ATP [cytosol] + H2O [cytosol] + Spermidine [extracellular space] -> ADP [cytosol] + H+ [cytosol] + phosphate [cytosol] + Spermidine [cytosol]

99. Dopamine transport out via proton symport (SRTNt2)
   H+ [cytosol] + Serotonin [cytosol] -> H+ [extracellular space] + Serotonin [extracellular space]

100. succinate transport via proton symport (SUCCt2r)
   H+ [extracellular space] + Succinate [extracellular space] <-> H+ [cytosol] + Succinate [cytosol]

101. sucrose transport via PEP:Pyr PTS (SUCpts), EC 2.7.1.69
   Phosphoenolpyruvate [cytosol] + Sucrose [extracellular space] -> Pyruvate [cytosol] + Sucrose 6-phosphate [cytosol]
   Genes: g.28335.CDS.2759 and g.28335.CDS.1423 and unknown genes

102. sulfate transport via ABC system (SULabc), EC 3.6.3.25
   ATP [cytosol] + H2O [cytosol] + sulfate [extracellular space] -> ADP [cytosol] + H+ [cytosol] + phosphate [cytosol] + sulfate [cytosol]
   Genes: g.28335.CDS.796

103. D-Tagatose transport via ABC system (TAGATabc)
   ATP [cytosol] + H2O [cytosol] + D-tagatose [extracellular space] -> ADP [cytosol] + H+ [cytosol] + phosphate [cytosol] + D-tagatose [cytosol]

104. thiamine transport via ABC system (THMabc)
   ATP [cytosol] + H2O [cytosol] + Thiamin [extracellular space] -> ADP [cytosol] + H+ [cytosol] + phosphate [cytosol] + Thiamin [cytosol]

105. trehalose transport via PEP:Pyr PTS (TREpts), EC 2.7.1.69
   Phosphoenolpyruvate [cytosol] + Trehalose [extracellular space] -> Pyruvate [cytosol] + alpha,alpha-Trehalose 6-phosphate [cytosol]
   Genes: g.28335.CDS.1423 and unknown gene and g.28335.CDS.2759 and unknown gene

106. L-tryptophan reversible transport via proton symport (TRPt2r)
   H+ [extracellular space] + L-tryptophan [extracellular space] <-> H+ [cytosol] + L-tryptophan [cytosol]

107. Tryptamine transport out via proton symport (TRYPTAt2)
   H+ [cytosol] + Tryptamine [cytosol] -> H+ [extracellular space] + Tryptamine [extracellular space]

108. L-tyrosine reversible transport via proton symport (TYRt2r)
   H+ [extracellular space] + L-tyrosine [extracellular space] <-> H+ [cytosol] + L-tyrosine [cytosol]

109. uracil transport in via proton symport (URAt2)
   H+ [extracellular space] + uracil [extracellular space] -> H+ [cytosol] + uracil [cytosol]
   Genes: g.28335.CDS.659

110. Postulated Transport Reaction (r1106)
   Riboflavin [extracellular space] <-> Riboflavin [cytosol]
   Genes: 910954.3.1216.peg

111. Major Facilitator(MFS) TCDB:2.A.1.14.6 (r2137)
   Chloride [extracellular space] <-> Chloride [cytosol]

112. Copper transport via ABC system (Cuabc), EC 3.6.3.4
   ATP [cytosol] + Cu2+ [extracellular space] + H2O [cytosol] -> ADP [cytosol] + Cu2+ [cytosol] + H+ [cytosol] + phosphate [cytosol]
   Genes: g.28335.CDS.3160 or g.28335.CDS.136

113. Copper export via ATPase (Cut1), EC 3.6.3, 3.6.3.4
   ATP [cytosol] + Cu2+ [cytosol] + H2O [cytosol] -> ADP [cytosol] + Cu2+ [extracellular space] + H+ [cytosol] + phosphate [cytosol]
   Genes: g.28335.CDS.3160 or g.28335.CDS.136

114. magnesium transport via ABC system (MG2abc), EC 3.6.3.2
   ATP [cytosol] + H2O [cytosol] + magnesium [extracellular space] -> ADP [cytosol] + H+ [cytosol] + magnesium [cytosol] + phosphate [cytosol]

115. magnesium transport in/out via permease (no H+) (MGt5)
   magnesium [cytosol] <-> magnesium [extracellular space]
   Genes: g.28335.CDS.1390 or g.28335.CDS.978 or g.28335.CDS.2472